Protein homeostasis > ubiquitin-proteasome system > ubiquitin-fold protein conjugation > SUMO conjugation (sumoylation) > SUMO activating E1 heterodimer > large component SAE2
Petunia axillaris, MapMan bin assignment (PLAZA 5.0)

Identifier: 19.2.2.2.2.2
Parent bin: Protein homeostasis > ubiquitin-proteasome system > ubiquitin-fold protein conjugation > SUMO conjugation (sumoylation) > SUMO activating E1 heterodimer

Genes assigned to this bin (1):
- Peaxi162Scf00016g00424
